Organism: Cyclobacterium qasimii. Proteins placed by automatic annotation (unreviewed entries).

Member: gamma-glutamyltransferase (EC 2.3.2.2); glutathione gamma-glutamate hydrolase (EC 3.4.19.13). Genes: ggt (CQA01_29640, A0A512CEE9)
  an N-terminal (5-L-glutamyl)-[peptide] + an alpha-amino acid = 5-L-glutamyl amino acid + an N-terminal L-alpha-aminoacyl-[peptide] [RHEA:23904]
  glutathione + H2O = L-cysteinylglycine + L-glutamate [RHEA:28807]
  an S-substituted glutathione + H2O = an S-substituted L-cysteinylglycine + L-glutamate [RHEA:59468]
Member: gamma-glutamyltransferase (EC 2.3.2.2); glutathione gamma-glutamate hydrolase (EC 3.4.19.13). Genes: CQA01_27620 (A0A512CDD9)
  an N-terminal (5-L-glutamyl)-[peptide] + an alpha-amino acid = 5-L-glutamyl amino acid + an N-terminal L-alpha-aminoacyl-[peptide] [RHEA:23904]
  an S-substituted glutathione + H2O = an S-substituted L-cysteinylglycine + L-glutamate [RHEA:59468]
  glutathione + H2O = L-cysteinylglycine + L-glutamate [RHEA:28807]

Pathway: glutathione metabolism (sulfur metabolism) in Cyclobacterium qasimii.
